# RNA processing > organelle machinery > RNA homeostasis > plastidial mRNA stabilisation > ribonucleoprotein (CP33a)

Organism: Beta vulgaris subsp. vulgaris
Source: MapMan bin assignment (MapMan store resource 534)

Genes assigned to this bin (1):
- bv5_108640_czuy

Identifier: 16.6.3.3.3
Parent bin: RNA processing > organelle machinery > RNA homeostasis > plastidial mRNA stabilisation
